Shoot gravitropism: development, growth, and architecture of shoot in response to gravity

Organism: Coffea canephora
Source: Plant Reactome R-CCN-9924422; GO: gravitropism (GO:0009630)

Inferred computationally, by protein orthology, from the curated rice pathway; names of forms and residue numbers follow that pathway's proteins.

Part of: Gravitropism under normal or artificial gravity environments
Sub-pathways:
- Gravity sensing and statolith sedimentation
- Strigolactone signaling
- Strigolactone-mediated axillary bud dormancy and suppression of tillering
- Shoot (tiller) formation and regulation of tiller angle

Genes (sub-pathways included) (32): GSCOC_T00000705001, GSCOC_T00002398001, GSCOC_T00003307001, GSCOC_T00012542001, GSCOC_T00014688001, GSCOC_T00016112001, GSCOC_T00016128001, GSCOC_T00016860001, GSCOC_T00017178001, GSCOC_T00020370001, GSCOC_T00021384001, GSCOC_T00022199001, GSCOC_T00024342001, GSCOC_T00024852001, GSCOC_T00026138001, GSCOC_T00026895001, GSCOC_T00027061001, GSCOC_T00028427001, GSCOC_T00028846001, GSCOC_T00028854001, GSCOC_T00028855001, GSCOC_T00028856001, GSCOC_T00030536001, GSCOC_T00034772001, GSCOC_T00038534001, GSCOC_T00038999001, GSCOC_T00039179001, GSCOC_T00040306001, GSCOC_T00040311001, GSCOC_T00040340001, GSCOC_T00040561001, GSCOC_T00041470001